One subsystem of Gut microbiome atlas model msp_1833, a genome-scale metabolic model of unclassified Ruminococcus (metagenomic species pangenome msp_1833): 58 reactions.
The model file names no subsystems; reactions are grouped by the subsystem or pathway that their identifiers have in BiGG, VMH, KEGG or MetaCyc, so a group may be only a fragment of its pathway.

- H2O + ATP => ADP + Phosphate + H+ in the cytosol. ATP phosphohydrolase (protein-secreting) (EC 3.6.1.3, 3.6.1.5, 3.6.1.8, 3.6.1.15, 3.6.3.1, 3.6.3.2, 3.6.3.3, 3.6.3.4, 3.6.3.5, 3.6.3.6, 3.6.3.7, 3.6.3.8, 3.6.3.9, 3.6.3.10, 3.6.3.11, 3.6.3.12, 3.6.3.14, 3.6.3.15, 3.6.3.16, 3.6.3.17, 3.6.3.18, 3.6.3.19, 3.6.3.20, 3.6.3.21, 3.6.3.22, 3.6.3.23, 3.6.3.24, 3.6.3.25, 3.6.3.26, 3.6.3.27, 3.6.3.28, 3.6.3.29, 3.6.3.30, 3.6.3.31, 3.6.3.32, 3.6.3.33, 3.6.3.34, 3.6.3.35, 3.6.3.36, 3.6.3.37, 3.6.3.38, 3.6.3.39, 3.6.3.40, 3.6.3.41, 3.6.3.42, 3.6.3.43, 3.6.3.44, 3.6.3.46, 3.6.3.47, 3.6.3.48, 3.6.3.49, 3.6.3.50, 3.6.3.51, 3.6.3.52, 3.6.3.53, 3.6.4.1, 3.6.4.2, 3.6.4.3, 3.6.4.4, 3.6.4.5, 3.6.4.6, 3.6.4.7, 3.6.4.8, 3.6.4.9, 3.6.4.10, 3.6.4.11, 3.6.1.-), no gene assigned.
- ATP + AMP <=> 2 ADP in the cytosol. ATP:AMP phosphotransferase (EC 2.7.4.3), no gene assigned.
- H2O + AMP <=> ribose-5-phosphate + Adenine in the cytosol. AMP phosphoribohydrolase (EC 3.2.2.4), no gene assigned.
- PRPP + Adenine => PPi + AMP in the cytosol. AMP:pyrophosphate phosphoribosyltransferase (EC 2.4.2.7, 2.4.2.8), no gene assigned.
- H2O + Adenosine <=> D-Ribose + Adenine in the cytosol. Adenosine ribohydrolase (EC 3.2.2.1, 3.2.2.7, 3.2.2.8), no gene assigned.
- H2O + Guanosine <=> D-Ribose + Guanine in the cytosol. Guanosine ribohydrolase (EC 3.2.2.1, 3.2.2.8), no gene assigned.
- H2O + Inosine <=> D-Ribose + HYXN in the cytosol. Inosine ribohydrolase (EC 3.2.2.1, 3.2.2.2, 3.2.2.8), no gene assigned.
- H2O + Xanthosine <=> D-Ribose + XAN in the cytosol. Xanthosine ribohydrolase (EC 3.2.2.1, 3.2.2.8), no gene assigned.
- H2O + NAD + HYXN <=> NADH + H+ + XAN in the cytosol. Xanthine:NAD+ oxidoreductase (EC 1.17.1.4, 1.1.1.204), no gene assigned.
- H2O + NAD + XAN => NADH + H+ + Urate in the cytosol. xanthine:NAD+ oxidoreductase (EC 1.17.1.4, 1.1.1.204), no gene assigned.
- PRPP + XAN => PPi + XMP in the cytosol. XMP:pyrophosphate phosphoribosyltransferase (EC 2.4.2.22, 2.4.2.8), no gene assigned.
- H2O + NAD + IMP <=> NADH + H+ + XMP in the cytosol. IMP:NAD+ oxidoreductase (EC 1.1.1.205), no gene assigned.
- ATP + NH3 + XMP <=> PPi + AMP + H+ + GMP in the cytosol. Xanthosine-5'-phosphate:ammonia ligase (AMP-forming) (EC 6.3.4.1, 6.3.5.2), no gene assigned.
- ATP + GMP <=> ADP + GDP in the cytosol. ATP:(d)GMP phosphotransferase (EC 2.7.4.8), no gene assigned.
- H2O + GMP => Phosphate + H+ + Guanosine in the cytosol. Guanosine 5'-monophosphate phosphohydrolase (EC 3.1.3.5, 3.1.3.5), no gene assigned.
- Phosphate + H+ + Guanosine <=> Guanine + Ribose 1-phosphate in the cytosol. guanosine:orthophosphate ribosyltransferase (EC 2.4.2.1, 2.4.2.15), no gene assigned.
- PRPP + Guanine => PPi + GMP in the cytosol. GMP:pyrophosphate phosphoribosyltransferase (EC 2.4.2.7, 2.4.2.8, 2.4.2.22), no gene assigned.
- Phosphate + H+ + Deoxyguanosine <=> Guanine + deoxyribose-1-phosphate in the cytosol. Deoxyguanosine:orthophosphate ribosyltransferase (EC 2.4.2.1, 2.4.2.4), no gene assigned.
- Phosphate + H+ + Deoxyadenosine <=> Adenine + deoxyribose-1-phosphate in the cytosol. Deoxyadenosine:orthophosphate ribosyltransferase (EC 2.4.2.1, 2.4.2.4), no gene assigned.
- Phosphate + H+ + Adenosine <=> Adenine + Ribose 1-phosphate in the cytosol. Adenosine:orthophosphate ribosyltransferase (EC 2.4.2.1), no gene assigned.
- Phosphate + H+ + Inosine <=> HYXN + Ribose 1-phosphate in the cytosol. inosine:orthophosphate ribosyltransferase (EC 2.4.2.1, 2.4.2.15), no gene assigned.
- PRPP + HYXN => PPi + IMP in the cytosol. IMP:pyrophosphate phosphoribosyltransferase (EC 2.4.2.8), no gene assigned.
- H2O + IMP => Phosphate + H+ + Inosine in the cytosol. Inosine 5'-monophosphate phosphohydrolase (EC 3.1.3.5, 3.1.3.5), no gene assigned.
- GTP + L-Aspartate + IMP <=> Phosphate + GDP + 2 H+ + Adenylosuccinate in the cytosol. IMP:L-aspartate ligase (GDP-forming) (EC 6.3.4.4), no gene assigned.
- Adenylosuccinate <=> AMP + Fumarate in the cytosol. N6-(1,2-Dicarboxyethyl)AMP AMP-lyase (EC 4.3.2.2), no gene assigned.
- SAICAR <=> Fumarate + AICAR in the cytosol. 1-(5'-Phosphoribosyl)-5-amino-4-(N-succinocarboxamide)-imidazole (EC 4.3.2.2), no gene assigned.
- Phosphate + H+ + Deoxyinosine <=> HYXN + deoxyribose-1-phosphate in the cytosol. Deoxyinosine:orthophosphate ribosyltransferase (EC 2.4.2.1, 2.4.2.4), no gene assigned.
- Phosphate + H+ + Xanthosine <=> XAN + Ribose 1-phosphate in the cytosol. Xanthosine:orthophosphate ribosyltransferase (EC 2.4.2.1), no gene assigned.
- H2O + ATP + L-Glutamine + XMP => PPi + AMP + L-Glutamate + H+ + GMP in the cytosol. Xanthosine-5'-phosphate:L-glutamine amido-ligase (AMP-forming) (EC 6.3.5.2), no gene assigned.
- H2O + XMP => Phosphate + H+ + Xanthosine in the cytosol. Xanthosine 5'-phosphate phosphohydrolase (EC 3.1.3.5, 3.1.3.5), no gene assigned.
- H2O + AMP => Phosphate + H+ + Adenosine in the cytosol. Adenosine 5'-monophosphate phosphohydrolase (EC 3.1.3.5, 3.1.3.5), no gene assigned.
- H2O + AppppA => ATP + AMP in the cytosol. P1,P4-Bis(5'-adenosyl) tetraphosphate nucleotidohydrolase (EC 3.6.1.17), no gene assigned.
- H2O + GTP => PPi + GMP in the cytosol. Guanosine 5'-triphosphate pyrophosphohydrolase (EC 3.6.1.8, 3.6.1.19), no gene assigned.
- ATP + GTP => AMP + Guanosine 5'-triphosphate,3'-diphosphate in the cytosol. ATP:GTP 3'-pyrophosphotransferase (EC 2.7.6.5), no gene assigned.
- GDP + Phosphoenolpyruvate => Pyruvate + GTP in the cytosol. GTP:pyruvate O2-phosphotransferase (EC 2.7.1.40), no gene assigned.
- H2O + ITP => PPi + IMP in the cytosol. Inosine 5'-triphosphate pyrophosphohydrolase (EC 3.6.1.8, 3.6.1.19), no gene assigned.
- H2O + ADPribose => AMP + ribose-5-phosphate in the cytosol. ADPribose ribophosphohydrolase (EC 3.6.1.13), no gene assigned.
- H2O + L-Glutamine + PRPP => PPi + L-Glutamate + 5-Phosphoribosylamine in the cytosol. 5-Phosphoribosylamine:pyrophosphate phosphoribosyltransferase (EC 2.4.2.14), no gene assigned.
- ATP + Glycine + 5-Phosphoribosylamine => ADP + Phosphate + H+ + GAR in the cytosol. 5-Phospho-D-ribosylamine:glycine ligase (ADP-forming) (EC 6.3.4.13), no gene assigned.
- 10-Formyltetrahydrofolate + GAR => H+ + Tetrahydrofolate + N-Formyl-GAR in the cytosol. 10-Formyltetrahydrofolate:5'-phosphoribosylglycinamide (EC 2.1.2.2), no gene assigned.
- H2O + ATP + L-Glutamine + N-Formyl-GAR => ADP + Phosphate + L-Glutamate + H+ + 5'-Phosphoribosylformylglycinamidine in the cytosol. 5'-Phosphoribosylformylglycinamide:L-glutamine amido-ligase (EC 6.3.5.3), no gene assigned.
- ATP + 5'-Phosphoribosylformylglycinamidine <=> ADP + Phosphate + H+ + AIR in the cytosol. 2-(Formamido)-N1-(5-phosphoribosyl)acetamidine cyclo-ligase (EC 6.3.3.1), no gene assigned.
- H2O + GppppG => GTP + GMP in the cytosol. P1,P4-Bis(5'-nucleosyl)-tetraphosphate nucleotidohydrolase (EC 3.6.1.17), no gene assigned.
- H2O + XppppX => XMP + XTP in the cytosol. P1,P4-Bis(5'-nucleosyl)-tetraphosphate nucleotidohydrolase (EC 3.6.1.17), no gene assigned.
- H2O + XTP => PPi + XMP in the cytosol. XTP pyrophosphohydrolase (EC 3.6.1.19), no gene assigned.
- H2O + dITP => PPi + dIMP in the cytosol. 2'-Deoxyinosine-5'-triphosphate pyrophosphohydrolase (EC 3.6.1.19), no gene assigned.
- H2O + 2',3'-Cyclic AMP => 3'-AMP in the cytosol. 2',3'-Cyclic AMP 3'-nucleotidohydrolase (EC 3.1.4.16), no gene assigned.
- H2O + 3'-AMP => Phosphate + H+ + Adenosine in the cytosol. 3'-Adenosine monophosphate phosphohydrolase (EC 3.1.3.6), no gene assigned.
- PRPP + 5-Amino-4-imidazolecarboxyamide => PPi + AICAR in the cytosol. 1-(5'-Phosphoribosyl)-5-amino-4-imidazolecarboxamide:pyrophosphate (EC 2.4.2.7), no gene assigned.
- H2O + 2',3'-Cyclic GMP => Gp in the cytosol. 2',3'-Cyclic GMP 3'-nucleotidohydrolase (EC 3.1.4.16), no gene assigned.
- H2O + Gp => Phosphate + H+ + Guanosine in the cytosol. Guanosine 3'-phosphate phosphohydrolase (EC 3.1.3.6), no gene assigned.
- 5'-Phosphoribosyl-4-carboxy-5-aminoimidazole => H+ + 5-phosphoribosyl-5-carboxyaminoimidazole in the cytosol. 5-carboxyamino-1-(5-phospho-D-ribosyl)imidazole carboxymutase (EC 5.4.99.18), no gene assigned.
- GTP + trdrd => H2O + dGTP + trdox in the cytosol. Ribonucleotide reductase: GTP (EC 1.17.4.2), no gene assigned.
- H2O + dGTP => PPi + dGMP in the cytosol. 2'-Deoxyguanosine 5'-triphosphate pyrophosphohydrolase (EC 3.6.1.19), no gene assigned.
- H2O + dGMP => Phosphate + H+ + Deoxyguanosine in the cytosol. 2'-Deoxyguanosine 5'-monophosphate phosphohydrolase (EC 3.1.3.5, 3.1.3.5), no gene assigned.
- H+ + Deoxyguanosine + Triphosphate => H2O + dGTP in the cytosol. dGTP triphosphohydrolase (EC 3.1.5.1), no gene assigned.
- ATP + dGMP <=> ADP + dGDP in the cytosol. ATP:(d)GMP phosphotransferase (EC 2.7.4.12, 2.7.4.8), no gene assigned.
- Phosphoenolpyruvate + dGDP => Pyruvate + dGTP in the cytosol. dATP:pyruvate O2-phosphotransferase (EC 2.7.1.40), no gene assigned.

Subsystem: Purine metabolism